MapMan bin: Lipid metabolism > lipid degradation > fatty acid degradation > glyoxylate cycle > aconitase
Species: Spirodela polyrhiza
Database: MapMan bin assignment (PLAZA 5.0)
Identifier: 5.7.3.6.2
Parent bin: Lipid metabolism > lipid degradation > fatty acid degradation > glyoxylate cycle

Genes assigned to this bin (3):
- Spipo17G0027400
- Spipo14G0049300
- Spipo11G0040400
